L-valine biosynthesis in Yoonia tamlensis

Class: Amino-acid biosynthesis. Proteins placed by automatic annotation (unreviewed entries).

Sub-pathway: L-valine from pyruvate
Step 1 of 4: acetolactate synthase (EC 2.2.1.6). Genes: SAMN04488005_1635 (A0A1I6GGL2), SAMN04488005_1633 (A0A1I6GGS1)
  2 pyruvate + H(+) = (2S)-2-acetolactate + CO2 [RHEA:25249]
Step 2 of 4: ketol-acid reductoisomerase (NADP(+)) (EC 1.1.1.86); ketol-acid reductoisomerase [NAD(P)(+)] (EC 1.1.1.383). Genes: ilvC (SAMN04488005_1857, A0A1I6GLP1)
  (2R)-2,3-dihydroxy-3-methylbutanoate + NADP(+) = (2S)-2-acetolactate + NADPH + H(+) [RHEA:22068]
  (2R,3R)-2,3-dihydroxy-3-methylpentanoate + NADP(+) = (S)-2-ethyl-2-hydroxy-3-oxobutanoate + NADPH + H(+) [RHEA:13493]
Step 3 of 4: dihydroxy-acid dehydratase (EC 4.2.1.9). Genes: ilvD (SAMN04488005_3158, A0A1I6HZN7)
  (2R,3R)-2,3-dihydroxy-3-methylpentanoate = (S)-3-methyl-2-oxopentanoate + H2O [RHEA:27694]
  (2R)-2,3-dihydroxy-3-methylbutanoate = 3-methyl-2-oxobutanoate + H2O [RHEA:24809]
Step 4 of 4: branched-chain-amino-acid transaminase (EC 2.6.1.42). Genes: ilvE (SAMN04488005_2537, A0A1I6HDE5)
  L-leucine + 2-oxoglutarate = 4-methyl-2-oxopentanoate + L-glutamate [RHEA:18321]
  L-valine + 2-oxoglutarate = 3-methyl-2-oxobutanoate + L-glutamate [RHEA:24813]
  L-isoleucine + 2-oxoglutarate = (S)-3-methyl-2-oxopentanoate + L-glutamate [RHEA:24801]
